A KEGG organism pathway
Organism: Paucimonas lemoignei (Prokaryotes > Bacteria > Betaproteobacteria > Paucimonas)
Projected from a reference pathway through KEGG orthologs, so not all of it need apply to this organism.

## Reaction sequence 1
1. Oxaloacetate => Phosphoenolpyruvate. ATP + Oxaloacetate <=> ADP + Phosphoenolpyruvate + CO2 (R00341, EC 4.1.1.49). Catalysed by phosphoenolpyruvate carboxykinase (ATP): pckA_1 (NCTC10937_00235).
2. Phosphoenolpyruvate <=> 2-Phospho-D-glycerate. 2-Phospho-D-glycerate <=> Phosphoenolpyruvate + H2O (R00658, EC 4.2.1.11). Catalysed by enolase 1/2/3: eno (NCTC10937_00154), eno-1 (NCTC10937_01487).
3. 2-Phospho-D-glycerate <=> 3-Phospho-D-glycerate (R01518, EC 5.4.2.12). Catalysed by 2,3-bisphosphoglycerate-independent phosphoglycerate mutase: gpmI (NCTC10937_00447).
4. 3-Phospho-D-glycerate <=> 3-Phospho-D-glyceroyl phosphate. ATP + 3-Phospho-D-glycerate <=> ADP + 3-Phospho-D-glyceroyl phosphate (R01512, EC 2.7.2.3). Catalysed by phosphoglycerate kinase: pgk (NCTC10937_00405).
5. 3-Phospho-D-glyceroyl phosphate <=> D-Glyceraldehyde 3-phosphate. D-Glyceraldehyde 3-phosphate + Orthophosphate + NAD+ <=> 3-Phospho-D-glyceroyl phosphate + NADH + H+ (R01061, EC 1.2.1.12). Catalysed by glyceraldehyde 3-phosphate dehydrogenase (phosphorylating): gapA (NCTC10937_01159), gap (NCTC10937_01958).
6. D-Glyceraldehyde 3-phosphate <=> Glycerone phosphate (R01015, EC 5.3.1.1). Catalysed by triosephosphate isomerase (TIM): tpiA (NCTC10937_04518).
7. Glycerone phosphate + D-Glyceraldehyde 3-phosphate <=> D-Fructose 1,6-bisphosphate. D-Fructose 1,6-bisphosphate <=> Glycerone phosphate + D-Glyceraldehyde 3-phosphate (R01068, EC 4.1.2.13). Catalysed by fructose-bisphosphate aldolase, class II: fda (NCTC10937_00409).
8. D-Fructose 1,6-bisphosphate => D-Fructose 6-phosphate. D-Fructose 1,6-bisphosphate + H2O <=> D-Fructose 6-phosphate + Orthophosphate (R00762, EC 3.1.3.11). Catalysed by fructose-1,6-bisphosphatase I: fbp_1 (NCTC10937_00512).

## Reaction sequence 2
1. Pyruvate + Thiamin diphosphate => 2-(alpha-Hydroxyethyl)thiamine diphosphate. Pyruvate + Thiamin diphosphate <=> 2-(alpha-Hydroxyethyl)thiamine diphosphate + CO2 (R00014, EC 1.2.4.1). Catalysed by pyruvate dehydrogenase E1 component: aceE (NCTC10937_00689).
2. 2-(alpha-Hydroxyethyl)thiamine diphosphate + Enzyme N6-(lipoyl)lysine <=> [Dihydrolipoyllysine-residue acetyltransferase] S-acetyldihydrolipoyllysine + Thiamin diphosphate (R03270, EC 1.2.4.1). Catalysed by pyruvate dehydrogenase E1 component: aceE.
3. [Dihydrolipoyllysine-residue acetyltransferase] S-acetyldihydrolipoyllysine <=> Acetyl-CoA + Enzyme N6-(dihydrolipoyl)lysine. Acetyl-CoA + Enzyme N6-(dihydrolipoyl)lysine <=> CoA + [Dihydrolipoyllysine-residue acetyltransferase] S-acetyldihydrolipoyllysine (R02569, EC 2.3.1.12). Catalysed by pyruvate dehydrogenase E2 component (dihydrolipoyllysine-residue acetyltransferase): aceF (NCTC10937_00688).
* Alternative to steps 1-3: Pyruvate => Acetyl-CoA. Pyruvate + CoA + NAD+ <=> Acetyl-CoA + CO2 + NADH + H+ (R00209, EC 1.2.1.104). Catalysed by pyruvate dehydrogenase E1 component: aceE; dihydrolipoyl dehydrogenase: lpdG (NCTC10937_03288), lpd3 (NCTC10937_05253); pyruvate dehydrogenase E2 component (dihydrolipoyllysine-residue acetyltransferase): aceF.
4. Enzyme N6-(dihydrolipoyl)lysine <=> Enzyme N6-(lipoyl)lysine. Enzyme N6-(dihydrolipoyl)lysine + NAD+ <=> Enzyme N6-(lipoyl)lysine + NADH + H+ (R07618, EC 1.8.1.4). Catalysed by dihydrolipoyl dehydrogenase: lpdG, lpd3.

## Reaction sequence 3 (genes listed for only part of it)
1. alpha-D-Glucose => alpha-D-Glucose 6-phosphate. ATP + alpha-D-Glucose <=> ADP + alpha-D-Glucose 6-phosphate (R01786, EC 2.7.1.2). Catalysed by glucokinase: glk (NCTC10937_01161).
2. alpha-D-Glucose 6-phosphate <=> D-Fructose 6-phosphate (R13199, EC 5.3.1.9). Catalysed by glucose-6-phosphate isomerase: pgi (NCTC10937_04501).
3. D-Fructose 6-phosphate => D-Fructose 1,6-bisphosphate. Reaction R00756 or R05805. No gene is listed for this step.
4. D-Fructose 1,6-bisphosphate <=> Glycerone phosphate + D-Glyceraldehyde 3-phosphate. Reaction R01068 (fda), as in step 7 of reaction sequence 1.
5. Glycerone phosphate <=> D-Glyceraldehyde 3-phosphate. Reaction R01015 (tpiA), as in step 6 of reaction sequence 1.
6. D-Glyceraldehyde 3-phosphate <=> 3-Phospho-D-glyceroyl phosphate. Reaction R01061 (gapA, gap), as in step 5 of reaction sequence 1.
7. 3-Phospho-D-glyceroyl phosphate <=> 3-Phospho-D-glycerate. Reaction R01512 (pgk), as in step 4 of reaction sequence 1.
8. 3-Phospho-D-glycerate <=> 2-Phospho-D-glycerate. Reaction R01518 (gpmI), as in step 3 of reaction sequence 1.
9. 2-Phospho-D-glycerate <=> Phosphoenolpyruvate. Reaction R00658 (eno, eno-1), as in step 2 of reaction sequence 1.
10. Phosphoenolpyruvate => Pyruvate. ATP + Pyruvate <=> ADP + Phosphoenolpyruvate (R00200, EC 2.7.1.40). Catalysed by pyruvate kinase: pykA (NCTC10937_01237), pyk (NCTC10937_02399).

## Further reactions
* alpha-D-Glucose <=> beta-D-Glucose (R01602, EC 5.1.3.3). Catalysed by aldose 1-epimerase: mro (NCTC10937_02831), NCTC10937_04653.
* beta-D-Glucose => beta-D-Glucose 6-phosphate. ATP + beta-D-Glucose <=> ADP + beta-D-Glucose 6-phosphate (R01600, EC 2.7.1.2). Catalysed by glucokinase: glk.
* alpha-D-Glucose 6-phosphate <=> beta-D-Glucose 6-phosphate (R02739, EC 5.1.3.15, 5.3.1.9). Catalysed by glucose-6-phosphate 1-epimerase: yeaD_2 (NCTC10937_05195); glucose-6-phosphate isomerase: pgi.
* alpha-D-Glucose 6-phosphate <=> beta-D-Fructose 6-phosphate (R02740, EC 5.3.1.9). Catalysed by glucose-6-phosphate isomerase: pgi.
* D-Glyceraldehyde 3-phosphate => 3-Phospho-D-glycerate. D-Glyceraldehyde 3-phosphate + NADP+ + H2O <=> 3-Phospho-D-glycerate + NADPH + H+ (R01058, EC 1.2.1.9). Catalysed by glyceraldehyde-3-phosphate dehydrogenase (NADP+): gapN (NCTC10937_02969).
* Pyruvate <=> Phosphoenolpyruvate. ATP + Pyruvate + H2O <=> AMP + Phosphoenolpyruvate + Orthophosphate (R00199, EC 2.7.9.2). Catalysed by pyruvate, water dikinase: ppsA (NCTC10937_02043).
* Acetate => Acetyl-CoA. ATP + Acetate + CoA <=> AMP + Diphosphate + Acetyl-CoA (R00235, EC 6.2.1.1). Catalysed by acetyl-CoA synthetase: acsA (NCTC10937_04502), acs (NCTC10937_03879).
* Acetaldehyde <=> Acetate. Acetaldehyde + NAD+ + H2O <=> Acetate + NADH + H+ (R00710, EC 1.2.1.3). Catalysed by aldehyde dehydrogenase (NAD+): puuC3 (NCTC10937_02751), NCTC10937_01746, gbsA (NCTC10937_04418).
* Acetaldehyde <=> Acetate. Acetaldehyde + NADP+ + H2O <=> Acetate + NADPH + H+ (R00711, EC 1.2.1.-). Catalysed by aldehyde dehydrogenase: aldB (NCTC10937_04802).
* Ethanol <=> Acetaldehyde. Ethanol + NADP+ <=> Acetaldehyde + NADPH + H+ (R00746, EC 1.1.1.2). Catalysed by alcohol dehydrogenase (NADP+): yahK (NCTC10937_03308).
* Ethanol <=> Acetaldehyde. Ethanol + NAD+ <=> Acetaldehyde + NADH + H+ (R00754, EC 1.1.1.1). Catalysed by S-(hydroxymethyl)glutathione dehydrogenase / alcohol dehydrogenase: adhC (NCTC10937_01491); alcohol dehydrogenase: adhB (NCTC10937_01281).
* D-Glucose 1-phosphate <=> alpha-D-Glucose 6-phosphate (R00959, EC 5.4.2.2). Catalysed by phosphoglucomutase: pgm (NCTC10937_02652); phosphomannomutase / phosphoglucomutase: algC (NCTC10937_00185).
* Ethanol => Acetaldehyde. Ethanol + Ubiquinone <=> Acetaldehyde + Ubiquinol (R09479, EC 1.1.5.5). Catalysed by alcohol dehydrogenase (quinone), cytochrome c subunit: NCTC10937_04434.

## Compounds on the reference map, across all species
Pyruvate; Acetyl-CoA; D-Glucose; Acetate; Oxaloacetate; Thiamin diphosphate; Phosphoenolpyruvate; Acetaldehyde; D-Fructose 6-phosphate; D-Glucose 1-phosphate; Glycerone phosphate; D-Glyceraldehyde 3-phosphate; (S)-Lactate; 3-Phospho-D-glycerate; beta-D-Glucose; 3-Phospho-D-glyceroyl phosphate; alpha-D-Glucose; D-Fructose 1,6-bisphosphate; Ethanol; 2-Phospho-D-glycerate; alpha-D-Glucose 6-phosphate; 2,3-Bisphospho-D-glycerate; beta-D-Glucose 6-phosphate; Salicin; 2-(alpha-Hydroxyethyl)thiamine diphosphate; Arbutin; Arbutin 6-phosphate; Salicin 6-phosphate; Enzyme N6-(lipoyl)lysine; Enzyme N6-(dihydrolipoyl)lysine; [Dihydrolipoyllysine-residue acetyltransferase] S-acetyldihydrolipoyllysine

Name of this pathway: Glycolysis / Gluconeogenesis - Paucimonas lemoignei
KEGG pathway plg00010
Class: Metabolism > Carbohydrate metabolism

Glycolysis is the process of converting glucose into pyruvate and generating small amounts of ATP (energy) and NADH (reducing power). It is a central pathway that produces important precursor metabolites: six-carbon compounds of glucose-6P and fructose-6P and three-carbon compounds of glycerone-P, glyceraldehyde-3P, glycerate-3P, phosphoenolpyruvate, and pyruvate. Acetyl-CoA, another important precursor metabolite, is produced by oxidative decarboxylation of pyruvate. When the enzyme genes of this pathway are examined in completely sequenced genomes, the reaction steps of three-carbon compounds from glycerone-P to pyruvate form a conserved core module, which is found in almost all organisms and which sometimes contains operon structures in bacterial genomes. Gluconeogenesis is a synthesis pathway of glucose from noncarbohydrate precursors. It is essentially a reversal of glycolysis with minor variations of alternative paths.

## Modules complete in this genome
* Glycolysis, core module involving three-carbon compounds (M00002)
* Gluconeogenesis, oxaloacetate => fructose-6P (M00003)
* Pyruvate oxidation, pyruvate => acetyl-CoA (M00307)

## Related pathways
* Citrate cycle (TCA cycle); Pentose phosphate pathway; Starch and sucrose metabolism; Pyruvate metabolism; Propanoate metabolism; Carbon fixation by Calvin cycle
